One subsystem of Path2Models BMID000000141976, a genome-scale metabolic model of Streptomyces flavogriseus (strain ATCC 33331 / DSM 40990 / IAF-45CD): 6 reactions and 3 genes.
The model assigns no subsystems; reactions are grouped by the KEGG pathway of their KEGG reaction, so a group may be only a fragment of its pathway. Arrows are two-way because the pipeline did not curate directions.

- AMP + a [lipoyl-carrier protein] N6-lipoyl-L-lysine <-> lipoyl-AMP(1-) + apoprotein in the intracellular. R07771 (EC 2.7.7.63), encoded by Sfla_0942.
- H(+) + lipoate + ATP <-> diphosphate(3-) + lipoyl-AMP(1-) in the intracellular. ATP:lipoate adenylyltransferase (EC 2.7.7.63), encoded by Sfla_0942.
- holo-[acyl-carrier protein] + a [lipoyl-carrier protein] N6-lipoyl-L-lysine <-> Lipoyl-[acp] + apoprotein in the intracellular. lipoyl-[acp]:protein N6-lipoyltransferase (EC 2.3.1.181), encoded by Sfla_4636.
- 2 5'-deoxyadenosine + 2 L-methionine zwitterion + Lipoyl-[acp] <-> 2 S-adenosyl-L-methionine + 2 a sulfur acceptor + octanoyl-[acyl-carrier protein] in the intracellular. octanoyl-[acp]:sulfur sulfurtransferase (EC 2.8.1.8), encoded by Sfla_4635.
- 2 5'-deoxyadenosine + 2 L-methionine zwitterion + a [lipoyl-carrier protein] N6-lipoyl-L-lysine <-> 2 S-adenosyl-L-methionine + Protein N6-(octanoyl)lysine + 2 a sulfur acceptor in the intracellular. protein N6-(octanoyl)lysine:sulfur sulfurtransferase (EC 2.8.1.8), encoded by Sfla_4635.
- apoprotein + octanoyl-[acyl-carrier protein] <-> Protein N6-(octanoyl)lysine + holo-[acyl-carrier protein] in the intracellular. octanoyl-[acp]:protein N6-octanoyltransferase (EC 2.3.1.181), encoded by Sfla_4636.

Subsystem: Lipoic acid metabolism